Transferases: transferring aldehyde or ketonic groups (EC 2.2) in the metabolic network rhea_ALIF1 of Aliivibrio fischeri (strain ATCC 700601 / ES114) (Vibrio fischeri)

- 2-succinyl-5-enolpyruvyl-6-hydroxy-3-cyclohexene-1-carboxylic-acid synthase: 2-oxoglutarate + H(+) + isochorismate <=> CO2 + 5-enolpyruvoyl-6-hydroxy-2-succinyl-cyclohex-3-ene-1-carboxylate [generic compartment 1]. Genes: menD. EC 2.2.1.9
- transaldolase: beta-D-fructose 6-phosphate + D-erythrose 4-phosphate <=> D-glyceraldehyde 3-phosphate + D-sedoheptulose 7-phosphate [generic compartment 1]. Genes: tal. EC 2.2.1.2
- transketolase: aldehydo-D-ribose 5-phosphate + D-xylulose 5-phosphate <=> D-glyceraldehyde 3-phosphate + D-sedoheptulose 7-phosphate [generic compartment 1]. Genes: tkt or tkt. EC 2.2.1.1
- 1-deoxy-D-xylulose-5-phosphate synthase: D-glyceraldehyde 3-phosphate + H(+) + pyruvate <=> CO2 + 1-deoxy-D-xylulose 5-phosphate [generic compartment 1]. Genes: dxs. EC 2.2.1.7
